Lanosterol biosynthesis in Citrus x clementina

Class: Terpene metabolism. Proteins placed by automatic annotation (unreviewed entries).

Sub-pathway: lanosterol from farnesyl diphosphate
Step 1 of 3: squalene synthase (EC 2.5.1.21). Genes: CICLE_v10028537mg (V4RQF7)
  2 (2E,6E)-farnesyl diphosphate + NADH + H(+) = squalene + 2 diphosphate + NAD(+) [RHEA:32299]
  2 (2E,6E)-farnesyl diphosphate + NADPH + H(+) = squalene + 2 diphosphate + NADP(+) [RHEA:32295]
Step 2 of 3: squalene monooxygenase (EC 1.14.14.17). Genes: CICLE_v10029969mg (V4S6E6), CICLE_v10025367mg (V4SFM6), CICLE_v10000839mg (V4SGV3), CICLE_v10029886mg (V4U9I3), CICLE_v10010276mg (V4UQ33), CICLE_v10010782mg (V4UQ37), CICLE_v10010705mg (V4UUV0), CICLE_v10010419mg (V4UUV4)
  squalene + reduced [NADPH--hemoprotein reductase] + O2 = (S)-2,3-epoxysqualene + oxidized [NADPH--hemoprotein reductase] + H2O + H(+) [RHEA:25282]
